One subsystem of EMBL GEMs Bifidobacterium reuteri DSM 23975, a genome-scale metabolic model of Bifidobacterium reuteri DSM 23975: 3 reactions and 2 genes.
The model file names no subsystems; reactions are grouped by the subsystem or pathway that their identifiers have in BiGG, VMH, KEGG or MetaCyc, so a group may be only a fragment of its pathway.

- NAD+ + R Acetoin -> H+ + NADH + Diacetyl in the cytosol. Acetoin dehydrogenase (EC 1.1.1.303), encoded by WP_044089608.1.
- NADP+ + R Acetoin -> H+ + NADPH + Diacetyl in the cytosol. Acetoin dehydrogenase, encoded by WP_044089608.1.
- CO2 + H2O <-> H+ + Bicarbonate in the cytosol. HCO3 equilibration reaction (EC 4.2.1.1), encoded by WP_081886694.1 (can also be spontaneous).

Genes: WP_044089608.1, WP_081886694.1

Subsystem: Butanoate metabolism